Nucleotide Metabolism in Janibacter terrae NBRC 107853
Subsystem of EMBL GEMs Janibacter terrae NBRC 107853, a genome-scale metabolic model of Janibacter terrae NBRC 107853. It holds 4 reactions and 4 genes.
The model file names no subsystems; reactions are grouped by the subsystem or pathway that their identifiers have in BiGG, VMH, KEGG or MetaCyc, so a group may be only a fragment of its pathway.

- AMP + Inorganic triphosphate ⇌ ADP + Diphosphate in the cytosol. Adenylate kinase (Inorganic triphosphate) (EC 2.7.4.3), encoded by WP_068326000.1.
- CMP + H+ + H2O → Ammonium + UMP in the cytosol. CMP deaminase (EC 3.5.4.12), encoded by WP_068325843.1.
- ATP + Ammonium + UTP → ADP + CTP + 2 H+ + Phosphate in the cytosol. CTP synthase  NH3 (EC 6.3.4.2), encoded by WP_082807477.1.
- H+ + H2O + 5-Methylcytosine ⇌ Ammonium + Thymine in the cytosol. 5-Methylcytosine aminohydrolase (EC 3.5.4.1), encoded by WP_068329558.1.

Genes: WP_068326000.1, WP_068325843.1, WP_082807477.1, WP_068329558.1